Phosphatidylglycerol biosynthesis in Staphylococcus rostri

Class: Phospholipid metabolism. Proteins placed by automatic annotation (unreviewed entries).

Sub-pathway: phosphatidylglycerol from CDP-diacylglycerol
Step 1 of 2: CDP-diacylglycerol--glycerol-3-phosphate 1-phosphatidyltransferase (EC 2.7.8.5). Genes: pgsA (CD122_06985, A0A2K3YPU2)
  a CDP-1,2-diacyl-sn-glycerol + sn-glycerol 3-phosphate = a 1,2-diacyl-sn-glycero-3-phospho-(1'-sn-glycero-3'-phosphate) + CMP + H(+) [RHEA:12593]
